Organism: Lolium perenne
Source: MapMan bin assignment (PLAZA 5.0)

Genes assigned to this bin (1):
- V3.Lp_chr6_0G880

MapMan bin: RNA processing > pre-mRNA splicing > U2-type-intron-specific major spliceosome > U1 small nuclear ribonucleoprotein particle (snRNP) > accessory protein activities > pre-mRNA-processing protein (PRP40A/B)
Identifier: 16.2.1.1.5.4
Parent bin: RNA processing > pre-mRNA splicing > U2-type-intron-specific major spliceosome > U1 small nuclear ribonucleoprotein particle (snRNP) > accessory protein activities
